Organism: Sporolactobacillus laevolacticus DSM 442. Proteins placed by automatic annotation (unreviewed entries).

Sub-pathway: N-formimidoyl-L-glutamate from L-histidine
Step 2 of 3: urocanate hydratase (EC 4.2.1.49). Genes: P343_11310 (V6IWG8)
  4-imidazolone-5-propanoate = trans-urocanate + H2O [RHEA:13101]

Pathway: L-histidine degradation into L-glutamate (amino-acid degradation) in Sporolactobacillus laevolacticus DSM 442.
